MapMan bin: RNA processing > RNA modification > N6-threonylcarbamoylation > threonylcarbamoyl-AMP synthase (SUA5)
Species: Erigeron canadensis
Database: MapMan bin assignment (PLAZA 5.0)
Identifier: 16.5.2.1
Parent bin: RNA processing > RNA modification > N6-threonylcarbamoylation

Genes assigned to this bin (3):
- ECA238G1207
- ECA248G0132
- ECA236G2817
